A KEGG organism pathway
Organism: Actinocatenispora sera (Prokaryotes > Bacteria > Actinomycetota > Actinocatenispora)
Genes are placed on KEGG's reference pathway by orthology. The organism may not use every step.

Reaction sequence 1
Step 1: Pyruvate => (S)-2-Acetolactate. (S)-2-Acetolactate + CO2 <=> 2 Pyruvate (R00226, EC 2.2.1.6). Catalysed by acetolactate synthase I/II/III large subunit: ilvB_1 (Asera_00520), ilvB_2 (Asera_52870); acetolactate synthase I/III small subunit: ilvH (Asera_52860).
Step 2: (S)-2-Acetolactate <=> 3-Hydroxy-3-methyl-2-oxobutanoic acid (R05071, EC 1.1.1.86). Catalysed by ketol-acid reductoisomerase: Asera_18690, ilvC (Asera_52850).
Step 3: 3-Hydroxy-3-methyl-2-oxobutanoic acid <=> (R)-2,3-Dihydroxy-3-methylbutanoate. (R)-2,3-Dihydroxy-3-methylbutanoate + NADP+ <=> 3-Hydroxy-3-methyl-2-oxobutanoic acid + NADPH + H+ (R04440, EC 1.1.1.86). Catalysed by ketol-acid reductoisomerase: Asera_18690, ilvC.
  Alternative to steps 2-3: (S)-2-Acetolactate => (R)-2,3-Dihydroxy-3-methylbutanoate. (R)-2,3-Dihydroxy-3-methylbutanoate + NADP+ <=> (S)-2-Acetolactate + NADPH + H+ (R04439, EC 1.1.1.86). Catalysed by ketol-acid reductoisomerase: Asera_18690, ilvC.
Step 4: (R)-2,3-Dihydroxy-3-methylbutanoate => 3-Methyl-2-oxobutanoic acid. (R)-2,3-Dihydroxy-3-methylbutanoate <=> 3-Methyl-2-oxobutanoic acid + H2O (R04441, EC 4.2.1.9). Catalysed by dihydroxy-acid dehydratase: Asera_27170, ilvD (Asera_52890).
Step 5: 3-Methyl-2-oxobutanoic acid => L-Valine. L-Valine + 2-Oxoglutarate <=> 3-Methyl-2-oxobutanoic acid + L-Glutamate (R01214, EC 2.6.1.42). Catalysed by branched-chain amino acid aminotransferase: ilvE (Asera_52810).
Step 6: New starting compound: 2-Oxobutanoate => (S)-2-Aceto-2-hydroxybutanoate. Pyruvate + 2-Oxobutanoate <=> (S)-2-Aceto-2-hydroxybutanoate + CO2 (R08648, EC 2.2.1.6). Catalysed by acetolactate synthase I/II/III large subunit: ilvB_1, ilvB_2; acetolactate synthase I/III small subunit: ilvH.
Step 7: (S)-2-Aceto-2-hydroxybutanoate <=> (R)-3-Hydroxy-3-methyl-2-oxopentanoate (R05069, EC 1.1.1.86). Catalysed by ketol-acid reductoisomerase: Asera_18690, ilvC.
Step 8: (R)-3-Hydroxy-3-methyl-2-oxopentanoate <=> (R)-2,3-Dihydroxy-3-methylpentanoate. (R)-2,3-Dihydroxy-3-methylpentanoate + NADP+ <=> (R)-3-Hydroxy-3-methyl-2-oxopentanoate + NADPH + H+ (R05068, EC 1.1.1.86). Catalysed by ketol-acid reductoisomerase: Asera_18690, ilvC.
Step 9: (R)-2,3-Dihydroxy-3-methylpentanoate => (S)-3-Methyl-2-oxopentanoic acid. (R)-2,3-Dihydroxy-3-methylpentanoate <=> (S)-3-Methyl-2-oxopentanoic acid + H2O (R05070, EC 4.2.1.9). Catalysed by dihydroxy-acid dehydratase: Asera_27170, ilvD.
Step 10: (S)-3-Methyl-2-oxopentanoic acid => L-Isoleucine. L-Isoleucine + 2-Oxoglutarate <=> (S)-3-Methyl-2-oxopentanoic acid + L-Glutamate (R02199, EC 2.6.1.42). Catalysed by branched-chain amino acid aminotransferase: ilvE.

Reaction sequence 2
Step 1: 3-Methyl-2-oxobutanoic acid + Acetyl-CoA => alpha-Isopropylmalate. alpha-Isopropylmalate + CoA <=> Acetyl-CoA + 3-Methyl-2-oxobutanoic acid + H2O (R01213, EC 2.3.3.13). Catalysed by 2-isopropylmalate synthase: leuA_1 (Asera_08390), leuA_2 (Asera_52800).
Step 2: alpha-Isopropylmalate <=> (2R,3S)-3-Isopropylmalate. alpha-Isopropylmalate <=> 2-Isopropylmaleate + H2O (R03968, EC 4.2.1.33). Catalysed by 3-isopropylmalate/(R)-2-methylmalate dehydratase large subunit: leuC (Asera_52680); 3-isopropylmalate/(R)-2-methylmalate dehydratase small subunit: leuD (Asera_52670). Then: (2R,3S)-3-Isopropylmalate <=> 2-Isopropylmaleate + H2O (R04001, EC 4.2.1.33). Catalysed by 3-isopropylmalate/(R)-2-methylmalate dehydratase large subunit: leuC; 3-isopropylmalate/(R)-2-methylmalate dehydratase small subunit: leuD.
Step 3: (2R,3S)-3-Isopropylmalate => 4-Methyl-2-oxopentanoate. (2R,3S)-3-Isopropylmalate + NAD+ <=> (2S)-2-Isopropyl-3-oxosuccinate + NADH + H+ (R04426, EC 1.1.1.85). Catalysed by 3-isopropylmalate dehydrogenase: leuB (Asera_52830). Then: 4-Methyl-2-oxopentanoate + CO2 <=> (2S)-2-Isopropyl-3-oxosuccinate (R01652). Non-enzymatic.

Reaction sequence 3 (genes listed for only part of it)
Step 1: Pyruvate => (R)-2-Methylmalate. Reaction R07399. No gene is listed for this step.
Step 2: (R)-2-Methylmalate => 2-Methylmaleate. (R)-2-Methylmalate <=> 2-Methylmaleate + H2O (R03896, EC 4.2.1.35). Catalysed by 3-isopropylmalate/(R)-2-methylmalate dehydratase large subunit: leuC; 3-isopropylmalate/(R)-2-methylmalate dehydratase small subunit: leuD.
Step 3: 2-Methylmaleate => D-erythro-3-Methylmalate. 2-Methylmaleate + H2O <=> D-erythro-3-Methylmalate (R03898, EC 4.2.1.35). Catalysed by 3-isopropylmalate/(R)-2-methylmalate dehydratase large subunit: leuC; 3-isopropylmalate/(R)-2-methylmalate dehydratase small subunit: leuD.
Step 4: D-erythro-3-Methylmalate => 2-Oxobutanoate. 2-Oxobutanoate + CO2 + NADH + H+ <=> D-erythro-3-Methylmalate + NAD+ (R00994, EC 1.1.1.85). Catalysed by 3-isopropylmalate dehydrogenase: leuB.

Further reactions
  L-Threonine => 2-Oxobutanoate. L-Threonine <=> 2-Oxobutanoate + Ammonia (R00996, EC 4.3.1.19). Catalysed by threonine dehydratase: ilvA_1 (Asera_07100), Asera_53820, Asera_54720, ilvA_2 (Asera_59480).
  L-Leucine <=> 4-Methyl-2-oxopentanoate. L-Leucine + 2-Oxoglutarate <=> 4-Methyl-2-oxopentanoate + L-Glutamate (R01090, EC 2.6.1.42). Catalysed by branched-chain amino acid aminotransferase: ilvE.

The pathway described above: Valine, leucine and isoleucine biosynthesis - Actinocatenispora sera
KEGG pathway aser00290
Class: Metabolism > Amino acid metabolism

Modules complete in this genome
  Valine/isoleucine biosynthesis, pyruvate => valine / 2-oxobutanoate => isoleucine (M00019)
  Isoleucine biosynthesis, threonine => 2-oxobutanoate => isoleucine (M00570)
  Leucine biosynthesis, 2-oxoisovalerate => 2-oxoisocaproate (M00432)
